Translation factors in Zymobacter palmae IAM14233

Genome GCF_003610015.1 (Gammaproteobacteria); 12 of 21 orthologous groups present.

- SUI1, Translation initiation factor 1 (eIF-1/SUI1) (COG0023): ZBT109_RS13425 (WP_027704349.1, 120 aa)
- TufA, Translation elongation factor EF-Tu, a GTPase (COG0050): ZBT109_RS01455 (WP_027704510.1, 397 aa)
- Pth, Peptidyl-tRNA hydrolase (COG0193; EC 3.1.1.29): ZBT109_RS10660 (WP_027705864.1, 194 aa)
  an N-acyl-L-alpha-aminoacyl-tRNA + H2O = an N-acyl-L-amino acid + a tRNA + H(+)
- PrfA, Protein chain release factor RF1 (COG0216): ZBT109_RS10615 (WP_027705871.1, 360 aa)
- Efp, Translation elongation factor P (EF-P)/translation initiation factor 5A (eIF-5A) (COG0231): ZBT109_RS05095 (WP_027706144.1, 188 aa)
- Tsf, Translation elongation factor EF-Ts (COG0264): ZBT109_RS03485 (WP_027705283.1, 289 aa)
- InfC, Translation initiation factor IF-3 (COG0290): ZBT109_RS05215 (WP_084261827.1, 181 aa)
- InfA, Translation initiation factor IF-1 (COG0361): ZBT109_RS02575 (WP_027704888.1, 78 aa)
- FusA, Translation elongation factor EF-G, a GTPase (COG0480): ZBT109_RS01450 (WP_027704509.1, 706 aa)
- InfB, Translation initiation factor IF-2, a GTPase (COG0532): ZBT109_RS01240 (WP_027705428.1, 824 aa)
- PrfB, Protein chain release factor PrfB (COG1186): ZBT109_RS02240 (WP_120185318.1, 365 aa)
- PrfC, Peptide chain release factor RF-3 (COG4108): ZBT109_RS07235 (WP_038278938.1, 537 aa)
Not found in this genome: SUI2 (COG1093), GCD2 (COG1184), eRF1 (COG1503), GCD7 (COG1601), TIF6 (COG1976), EFB1 (COG2092), SelB (COG3276), TEF1 (COG5256), GCD11 (COG5257)
